Gut microbiome atlas model msp_0342: Reactions with no subsystem (part 1 of 2)
Organism: Flavonifractor sp. 2789STDY5834931 / Clostridiales bacterium CCNA10 (metagenomic species pangenome msp_0342)
429 reactions.

1. Raffinose:raffinose alpha-D-galactosyltransferase (rxn00031), EC 2.4.1.166
   2 Melitose <=> Sucrose + 1F-alpha-D-Galactosylraffinose  (cytosol)

2. Triphosphate phosphohydrolase (rxn00106), EC 3.6.1.25, 3.6.1.1
   Phosphate + PPi => H2O + Triphosphate  (cytosol)

3. ATP:polyphosphate phosphotransferase (rxn00104), EC 2.7.4.1
   ADP + H+ + Triphosphate => ATP + PPi  (cytosol)

4. adenylate kinase (Inorganic triphosphate) (rxn10052), EC 2.7.4.3
   AMP + H+ + Triphosphate <=> ADP + PPi  (cytosol)

5. Adenosine 3',5'-bisphosphate 3'(2')-phosphohydrolase (rxn00137), EC 3.1.3.7
   H2O + Adenosine 3-5-bisphosphate => Phosphate + AMP + H+  (cytosol)

6. S-Adenosyl-L-homocysteine aminohydrolase (rxn00142), EC 3.5.4.28
   NH3 + S-Inosyl-L-homocysteine => H2O + S-Adenosyl-homocysteine + H+  (cytosol)

7. uroporphyrinogen methyltransferase (rxn09557), EC 2.1.1.107
   2 S-Adenosyl-L-methionine + UroporphyrinogenIII <=> 2 S-Adenosyl-homocysteine + 4 H+ + Sirohydrochlorin  (cytosol)

8. S-adenosyl-L-methionine:dTDP-3-amino-3,4,6-trideoxy-D-glucoseN-methyltransferase (dTDP-D-desosamine-forming) (rxn14328), EC 2.1.1.-
   2 S-Adenosyl-L-methionine + dTDP-3-amino-3,4,6-trideoxy-D-glucose <=> 2 S-Adenosyl-homocysteine + dTDP-alpha-D-desosamine  (cytosol)

9. sirohydrochlorin ferrochelatase (rxn12221)
   Fe2+ + Sirohydrochlorin <=> 2 H+ + Siroheme  (cytosol)

10. Biomass_Bacteria
   54.613 H2O + 59.98 ATP + 0.001787 NAD + 4.5e-05 NADH + 0.000335 NADPH + 0.000112 NADP + 0.000168 CoA + 0.01128 NH3 + 0.000223 FAD + 0.000223 Pyridoxal phosphate + 0.000223 S-Adenosyl-L-methionine + 0.000279 Acetyl-CoA + 0.2557 L-Glutamate + 0.000223 Heme + 0.003008 Mn2+ + 0.5953 Glycine + 0.003008 Zn2+ + 0.4991 L-Alanine + 0.2091 GTP + 0.3334 L-Lysine + 0.2342 L-Aspartate + 0.000223 GSH + 0.00376 Sulfate + 0.2874 L-Arginine + 0.1298 CTP + 0.2557 L-Glutamine + 0.2097 L-Serine + 0.000223 TPP + 0.003008 Cu2+ + 0.1493 L-Methionine + 0.1401 UTP + 0.004512 Ca2+ + 0.05523 L-Tryptophan + 0.18 L-Phenylalanine + 0.134 L-Tyrosine + 3.1e-05 Malonyl-CoA + 9.8e-05 Succinyl-CoA + 0.08899 L-Cysteine + 0.000223 Tetrahydrofolate + 0.004512 Cl- + 0.4378 L-Leucine + 0.02481 dATP + 0.03327 Putrescine + 0.0921 L-Histidine + 0.000223 5-10-Methylenetetrahydrofolate + 0.2148 L-Proline + 0.2342 L-Asparagine + 0.003008 Co2+ + 0.4119 L-Valine + 0.2465 L-Threonine + 0.000223 10-Formyltetrahydrofolate + 0.000223 Chorismate + 0.000223 Riboflavin + 0.02561 dGTP + 0.007519 Mg + 0.006744 Spermidine + 0.2823 L-Isoleucine + 0.000223 5-Methyltetrahydrofolate + 0.02561 dCTP + 0.02481 TTP + 0.000223 Siroheme + 5.5e-05 Bactoprenyl diphosphate + 0.006767 Fe2+ + 0.006767 fe3 + 0.001345 two linked disacharide tripeptide murein units (uncrosslinked, middle of chain) + 0.000605 two disacharide linked murein units, tripeptide crosslinked tetrapeptide (A2pm->D-ala) (middle of chain) + 0.005381 two linked disacharide tetrapeptide murein units (uncrosslinked, middle of chain) + 0.005448 two disacharide linked murein units, tetrapeptide corsslinked tetrapeptide (A2pm->D-ala) (middle of chain) + 0.000673 three disacharide linked murein units (tetrapeptide crosslinked tetrapeptide (A2pm->D-ala) & tetrapeptide corsslinked tetrapeptide (A2pm->D-ala)) (middle of chain) => 59.81 ADP + 58.8062 Phosphate + 0.7498 PPi + 59.81 H+ + Biomass  (cytosol)

11. 2,3-Diaminopropionate ammonia-lyase (rxn00144), EC 4.3.1.15
   H2O + H+ + 2,3-Diaminopropionate => 2 NH3 + Pyruvate  (cytosol)

12. Cystathionine L-homocysteine-lyase (deaminating) (rxn00950), EC 4.4.1.8
   H2O + Cystathionine <=> NH3 + Pyruvate + Homocysteine  (cytosol)

13. 2-Acetolactate pyruvate-lyase (carboxylating) (rxn02185), EC 2.2.1.6
   TPP + ALCTT <=> Pyruvate + 2-Hydroxyethyl-ThPP  (cytosol)

14. (2S)-2-{[1-(R)-carboxyethyl]amino}pentanoate dehydrogenase (NAD+, (rxn02650), EC 1.5.1.28
   NADH + Pyruvate + H+ + L-Norvaline => H2O + NAD + (2S)-2-{[1-(R)-Carboxyethyl]amino}pentanoate  (cytosol)

15. rxn05938, EC 1.2.7.1
   CoA + Pyruvate + Oxidizedferredoxin => CO2 + Acetyl-CoA + H+ + Reducedferredoxin  (cytosol)

16. Acetyl-CoA:citrate CoA-transferase (rxn00972), EC 2.8.3.10
   Acetyl-CoA + Citrate <=> Acetate + (3S)-Citryl-CoA  (cytosol)

17. (E)-Glutaconate CoA-transferase (rxn02740), EC 2.8.3.12
   Acetyl-CoA + Glutaconic acid <=> Acetate + Glutaconyl-1-CoA  (cytosol)

18. O-Acetylhomoserine succinate-lyase (adding cysteine) (rxn03382), EC 2.5.1.48
   Selenocysteine + O-Acetylhomoserine <=> Acetate + H+ + Selenocystathionine  (cytosol)

19. Acetate:citrate-(pro-3S)-lyase(thiol-form) ligase (AMP-forming) (rxn06694), EC 6.2.1.22
   ATP + Acetate + H+ + Citrate (pro-3S)-lyase (thiol form) <=> PPi + AMP + Citrate (pro-3S)-lyase (acetyl form)  (cytosol)

20. Selenocystathionine Lysteine-lyase (deaminating) (rxn03374), EC 4.4.1.1
   H2O + Selenocystathionine <=> NH3 + 2-Oxobutyrate + Selenocysteine  (cytosol)

21. (S)-2-Aceto-2-hydroxybutanoate pyruvate-lyase (carboxylating) (rxn03194), EC 2.2.1.6
   2-Oxobutyrate + 2-Hydroxyethyl-ThPP => TPP + 2-Aceto-2-hydroxybutanoate  (cytosol)

22. D-xylulose-5-phosphate:thiamin diphosphate (rxn04676), EC 2.2.1.1, 2.2.1.3
   TPP + D-Xylulose5-phosphate <=> Glyceraldehyde3-phosphate + 2-(1,2-Dihydroxyethyl)-TPP  (cytosol)

23. D-Sedoheptulose-7-phosphate:thiamin diphosphate (rxn04678), EC 2.2.1.1
   TPP + Sedoheptulose7-phosphate <=> ribose-5-phosphate + 2-(1,2-Dihydroxyethyl)-TPP  (cytosol)

24. 2-oxobutanoate:ferredoxin 2-oxidoreductase (CoA-propionylating) (rxn05940), EC 1.2.7.1, 1.2.7.2
   CoA + 2-Oxobutyrate + Oxidizedferredoxin <=> CO2 + H+ + Propionyl-CoA + Reducedferredoxin  (cytosol)

25. Hydrogen-sulfide:ferredoxin oxidoreductase (rxn05902), EC 1.8.7.1
   7 H+ + Sulfite + 3 Reducedferredoxin => 3 H2O + H2S + 3 Oxidizedferredoxin  (cytosol)

26. Reduced ferredoxin:H+ oxidoreductase (rxn05759), EC 1.12.7.2
   2 Oxidizedferredoxin + H2 => 2 H+ + 2 Reducedferredoxin  (cytosol)

27. Ferredoxin:NADP+ oxidoreductase (rxn05937), EC 1.18.1.2
   NADP + H+ + Reducedferredoxin <=> NADPH + Oxidizedferredoxin  (cytosol)

28. 2-oxoglutarate synthase (rev) (rxn05939), EC 1.2.7.3
   CO2 + H+ + Succinyl-CoA + Reducedferredoxin <=> CoA + 2-Oxoglutarate + Oxidizedferredoxin  (cytosol)

29. 4-Hydroxy-L-glutamate:2-oxoglutarate aminotransferase (rxn02339), EC 2.6.1.23, 2.6.1.1
   2-Oxoglutarate + 4-Hydroxy-L-glutamate <=> L-Glutamate + 4-Hydroxy-2-oxoglutarate  (cytosol)

30. 10-Formyltetrahydrofolate:L-glutamate ligase (ADP-forming) (rxn01210), EC 6.3.2.12, 6.3.2.17
   ATP + L-Glutamate + 10-Formyltetrahydrofolate => ADP + Phosphate + H+ + 10-Formyl-THF-L-glutamate  (cytosol)

31. 10-Formyltetrahydrofolyl L-glutamate:L-glutamate gamma-ligase (rxn06882), EC 6.3.2.17
   ATP + L-Glutamate + 10-Formyl-THF-L-glutamate => ADP + Phosphate + H+ + 10-Formyl-THF-polyglutamate  (cytosol)

32. (5-Glutamyl)-peptide:amino-acid 5-glutamyltransferase (rxn02792), EC 2.3.2.2
   L-Glutamate + H+ + L-3-Cyanoalanine => H2O + CO2 + gamma-Glutamyl-3-aminopropiononitrile  (cytosol)

33. (5-Glutamyl)-peptide:amino-acid 5-glutamyltransferase (rxn06528), EC 2.3.2.2
   H2O + R-S-Glutathione <=> L-Glutamate + R-S-Alanylglycine  (cytosol)

34. rxn11732, EC 1.1.1.95
   NADH + 2-Oxoglutarate + H+ => NAD + 2-Hydroxyglutarate  (cytosol)

35. Hydrogen-sulfide:ferredoxin oxidoreductase (rxn11987), EC 1.8.7.1
   3 H2O + Selenide + 6 Oxidizedferredoxin <=> 6 H+ + Selenite + 6 Reducedferredoxin  (cytosol)

36. Hydrogen selenide:NADP+ oxidoreductase (rxn02570), EC 1.8.1.2
   4 NADPH + 2 H+ + Selenite => 3 H2O + 4 NADP + Selenide  (cytosol)

37. Hydrogen selenide:NADP+ oxidoreductase (rxn06418), EC 1.8.1.2
   3 NADP + 9 H+ + Selenite => 3 H2O + 3 NADPH + Selenide  (cytosol)

38. 3-(indol-3-yl)pyruvate:ferredoxin oxidoreductase (rxn07193), EC 1.2.7.8
   CO2 + H+ + S-2-(Indol-3-yl)acetyl-CoA + Reducedferredoxin => CoA + Indolepyruvate + Oxidizedferredoxin  (cytosol)

39. Acetyl-CoA:maltose O-acetyltransferase (rxn01133), EC 2.3.1.79
   Acetyl-CoA + Maltose => CoA + Acetyl-maltose  (cytosol)

40. Acetyl-CoA:chloramphenicol O3-acetyltransferase (rxn02199), EC 2.3.1.28
   Acetyl-CoA + Chloramphenicol => CoA + Chloramphenicol 3-acetate  (cytosol)

41. Acetyl-CoA:carbon-dioxide ligase (ADP-forming) (rxn06673), EC 6.4.1.2
   Acetyl-CoA + Carboxybiotin-carboxyl-carrier protein => Malonyl-CoA + Holo-[carboxylase]  (cytosol)

42. biotin-carboxyl-carrier-protein:carbon-dioxide ligase (ADP-forming) (rxn06672), EC 6.3.4.14
   ATP + H2CO3 + Holo-[carboxylase] <=> ADP + Phosphate + H+ + Carboxybiotin-carboxyl-carrier protein  (cytosol)

43. D-glucose O-acetyltransferase (rxn08607), EC 2.3.1.79
   Acetyl-CoA + D-Glucose => CoA + 6-Acetyl-D-glucose  (cytosol)

44. Spermidine acetyltransferase (N8) (rxn09265), EC 2.3.1.57
   Acetyl-CoA + Spermidine => CoA + H+ + N8-Acetylspermidine  (cytosol)

45. Spermidine acetyltransferase (spermine) (rxn09949), EC 2.3.1.57
   2 Acetyl-CoA + Spermine => 2 CoA + 2 H+ + N1,N12-Diacetylspermine  (cytosol)

46. acetyl-CoA:phosphinothricin N-acetyltransferase (rxn14279), EC 2.3.1.183
   Acetyl-CoA + Phosphinothricin <=> CoA + N-Acetylphinothricin  (cytosol)

47. Phosphoenolpyruvate:protein-L-histidine N-pros-phosphotransferase (rxn06200), EC 2.7.3.9
   Pyruvate + H+ + Protein N-pros-phosphohistidine => Phosphoenolpyruvate + Protein histidine  (cytosol)

48. CTP:pyruvate O2-phosphotransferase (rxn00411), EC 2.7.1.40
   Phosphoenolpyruvate + CDP => Pyruvate + CTP  (cytosol)

49. PDH2 (rxn10951), EC 1.2.7.1
   CoA + Pyruvate + FMN + H+ => CO2 + Acetyl-CoA + FMNH2  (cytosol)

50. TMDSf (rxn11007), EC 2.1.1.45
   5-10-Methylenetetrahydrofolate + dUMP + FMNH2 <=> FMN + Tetrahydrofolate + dTMP  (cytosol)

51. 5,6,7,8-Tetrahydrofolate:NAD+ oxidoreductase (rxn00685), EC 1.5.1.3
   NAD + Tetrahydrofolate => NADH + 3 H+ + Folate  (cytosol)

52. 5,6,7,8-Tetrahydrofolate:NADP+ oxidoreductase (rxn00687), EC 1.5.1.3
   NADP + Tetrahydrofolate => NADPH + 3 H+ + Folate  (cytosol)

53. 4-oxalcitromalate aldolase (rxn12707), EC 4.1.3.17
   4-oxalcitromalate <=> Pyruvate + Oxaloacetate  (cytosol)

54. rxn90004, EC 2.7.1.40
   Pyruvate + dCTP <=> Phosphoenolpyruvate + dCDP  (cytosol)

55. UTP:pyruvate O2-phosphotransferase (rxn00460), EC 2.7.1.40
   UDP + Phosphoenolpyruvate => Pyruvate + UTP  (cytosol)

56. rxn90005, EC 2.7.1.40
   Pyruvate + TTP <=> Phosphoenolpyruvate + dTDP  (cytosol)

57. ITP:pyruvate O2-phosphotransferase (rxn00517), EC 2.7.1.40
   Phosphoenolpyruvate + IDP => Pyruvate + ITP  (cytosol)

58. ITP:D-fructose-6-phosphate 1-phosphotransferase (rxn00557), EC 2.7.1.11
   ITP + D-fructose-6-phosphate => IDP + D-fructose-1,6-bisphosphate  (cytosol)

59. adentylate kinase (ITP) (rxn08067), EC 2.7.4.3
   AMP + ITP <=> ADP + IDP  (cytosol)

60. ITP:Sedoheptulose 7-phosphate 1-phosphotransferase (rxn01348), EC 2.7.1.11
   ITP + Sedoheptulose7-phosphate => IDP + Sedoheptulose 1,7-bisphosphate  (cytosol)

61. UTP:D-fructose-6-phosphate 1-phosphotransferase (rxn00556), EC 2.7.1.11
   UTP + D-fructose-6-phosphate => UDP + D-fructose-1,6-bisphosphate  (cytosol)

62. UTP:Sedoheptulose 7-phosphate 1-phosphotransferase (rxn01347), EC 2.7.1.11
   UTP + Sedoheptulose7-phosphate => UDP + Sedoheptulose 1,7-bisphosphate  (cytosol)

63. UDP-N-acetylglucosamine diphosphorylase (rxn09486), EC 2.7.7.23
   UTP + N-Acetyl-D-glucosamine1-phosphate <=> PPi + UDP-N-acetyl-D-galactosamine  (cytosol)

64. UDP-N-acetyl-D-galactosamine pyrophosphohydrolase (periplasm) (rxn09340), EC 3.6.1.45
   H2O + UDP-N-acetyl-D-galactosamine => UMP + N-Acetyl-D-galactosamine 1-phosphate  (cytosol)

65. UDPMurAc(oyl-L-Ala-D-gamma-Glu-L-Lys-D-Ala-D-Ala):undecaprenyl- (rxn03902), EC 2.7.8.13
   Undecaprenylphosphate + UDP-N-acetylmuramoyl-L-alanyl-D-glutamyl-L-lysyl-D-alanyl-D-alanine <=> UMP + N-acetylmuramoyl-L-alanyl-D-glutamyl-L-lysyl-D-alanyl-D-alanine-diphosphoundecaprenol  (cytosol)

66. UDP-N-acetylglucosamine-N-acetylmuramyl-(pentapeptide)pyrophosphoryl-undecaprenol N-acetylglucosamine transferase (rxn03405), EC 2.4.1.227
   UDP-N-acetylglucosamine + N-acetylmuramoyl-L-alanyl-D-glutamyl-L-lysyl-D-alanyl-D-alanine-diphosphoundecaprenol <=> UDP + Undecaprenyl-diphospho-N-acetylmuramoyl-(N-acetylglucosamine)-L-alanyl-D-glutamyl-L-lysyl-D-alanyl-D-alanine  (cytosol)

67. Undecaprenyl-diphospho-N-acetylmuramoyl-(N-acetylglucosamine)- (rxn03406), EC 6.3.1.2
   ATP + NH3 + Undecaprenyl-diphospho-N-acetylmuramoyl-(N-acetylglucosamine)-L-alanyl-D-glutamyl-L-lysyl-D-alanyl-D-alanine => ADP + Phosphate + H+ + Undecaprenyl-diphospho-N-acetylmuramoyl-(N-acetylglucosamine)-L-alanyl-D-glutaminyl-L-lysyl-D-alanyl-D-alanine  (cytosol)

68. N-acetyl-D-galactosamine 1-phosphatase (periplasm) (rxn08035), EC 3.1.3.10
   H2O + N-Acetyl-D-galactosamine 1-phosphate => Phosphate + H+ + N-Acetyl-D-chondrosamine  (cytosol)

69. mevalonate kinase (utp) (rxn09614), EC 2.7.1.36
   UTP + Mevalonic acid => UDP + 5-phosphomevalonate  (cytosol)

70. CTP:D-fructose-6-phosphate 1-phosphotransferase (rxn00554), EC 2.7.1.11
   CTP + D-fructose-6-phosphate => CDP + D-fructose-1,6-bisphosphate  (cytosol)

71. CTP:Sedoheptulose 7-phosphate 1-phosphotransferase (rxn01346), EC 2.7.1.11
   CTP + Sedoheptulose7-phosphate => CDP + Sedoheptulose 1,7-bisphosphate  (cytosol)

72. CDP-diacylglycerol synthetase (n-C12:0) (rxn08306), EC 2.7.7.41
   CTP + 1,2-didodecanoyl-sn-glycerol 3-phosphate <=> PPi + CDP-1,2-didodecanoylglycerol  (cytosol)

73. Phosphatidylglycerol synthase (n-C12:0) (rxn09108), EC 2.7.8.5
   Glycerol-3-phosphate + CDP-1,2-didodecanoylglycerol <=> CMP + Phosphatidylglycerophosphate didodecanoyl  (cytosol)

74. CDP-diacylglycerol synthetase (n-C14:0) (rxn08307), EC 2.7.7.41
   CTP + 1,2-ditetradecanoyl-sn-glycerol 3-phosphate <=> PPi + CDP-1,2-ditetradecanoylglycerol  (cytosol)

75. Phosphatidylglycerol synthase (n-C14:0) (rxn09109), EC 2.7.8.5
   Glycerol-3-phosphate + CDP-1,2-ditetradecanoylglycerol <=> CMP + Phosphatidylglycerophosphate ditetradecanoyl  (cytosol)

76. CDP-diacylglycerol synthetase (n-C14:1) (rxn08308), EC 2.7.7.41
   CTP + 1,2-ditetradec-7-enoyl-sn-glycerol 3-phosphate <=> PPi + CDP-1,2-ditetradec-7-enoylglycerol  (cytosol)

77. Phosphatidylglycerol synthase (n-C14:1) (rxn09110), EC 2.7.8.5
   Glycerol-3-phosphate + CDP-1,2-ditetradec-7-enoylglycerol <=> CMP + Phosphatidylglycerophosphate ditetradec-7-enoyl  (cytosol)

78. CDP-diacylglycerol synthetase (n-C16:0) (rxn08309), EC 2.7.7.41
   CTP + 1,2-dihexadecanoyl-sn-glycerol 3-phosphate <=> PPi + CDP-1,2-dihexadecanoylglycerol  (cytosol)

79. Phosphatidylglycerol synthase (n-C16:0) (rxn09111), EC 2.7.8.5
   Glycerol-3-phosphate + CDP-1,2-dihexadecanoylglycerol => CMP + Phosphatidylglycerophosphate dihexadecanoyl  (cytosol)

80. CDP-diacylglycerol synthetase (n-C16:1) (rxn08310), EC 2.7.7.41
   CTP + 1,2-dihexadec-9-enoyl-sn-glycerol 3-phosphate <=> PPi + CDP-1,2-dihexadec-9-enoylglycerol  (cytosol)

81. Phosphatidylglycerol synthase (n-C16:1) (rxn09112), EC 2.7.8.5
   Glycerol-3-phosphate + CDP-1,2-dihexadec-9-enoylglycerol <=> CMP + Phosphatidylglycerophosphate dihexadec-9-enoyl  (cytosol)

82. CDP-diacylglycerol synthetase (n-C18:0) (rxn08311), EC 2.7.7.41
   CTP + 1,2-dioctadecanoyl-sn-glycerol 3-phosphate <=> PPi + CDP-1,2-dioctadecanoylglycerol  (cytosol)

83. Phosphatidylglycerol synthase (n-C18:0) (rxn09113), EC 2.7.8.5
   Glycerol-3-phosphate + CDP-1,2-dioctadecanoylglycerol <=> CMP + Phosphatidylglycerophosphate dioctadecanoyl  (cytosol)

84. CDP-diacylglycerol synthetase (n-C18:1) (rxn08312), EC 2.7.7.41
   CTP + 1,2-dioctadec-11-enoyl-sn-glycerol 3-phosphate <=> PPi + CDP-1,2-dioctadec-11-enoylglycerol  (cytosol)

85. Phosphatidylglycerol synthase (n-C18:1) (rxn09114), EC 2.7.8.5
   Glycerol-3-phosphate + CDP-1,2-dioctadec-11-enoylglycerol <=> CMP + Phosphatidylglycerophosphate dioctadec-11-enoyl  (cytosol)

86. ribonucleoside-triphosphate reductase (CTP) (flavodoxin) (rxn09237)
   CTP + flavodoxin (reduced) <=> H2O + dCTP + flavodoxin (oxidized)  (cytosol)

87. flavodoxin reductase (NADPH) (rxn08519), EC 1.18.1.2
   NADPH + H+ + flavodoxin (oxidized) <=> NADP + flavodoxin (reduced)  (cytosol)

88. ribonucleoside-triphosphate reductase (ATP) (flavodoxin) (rxn09235)
   ATP + flavodoxin (reduced) <=> H2O + dATP + flavodoxin (oxidized)  (cytosol)

89. rxn90003, EC 2.7.2.3
   H+ + dATP + 3-Phosphoglycerate <=> dADP + 1,3-Bisphospho-D-glycerate  (cytosol)

90. rxn90002, EC 2.7.2.3
   H+ + 3-Phosphoglycerate + dGTP <=> 1,3-Bisphospho-D-glycerate + dGDP  (cytosol)

91. phosphopantothenate-cysteine ligase (rxn10003), EC 6.3.2.5
   CTP + L-Cysteine + 4-phosphopantothenate => Phosphate + H+ + CDP + (R)-4'-Phosphopantothenoyl-L-cysteine  (cytosol)

92. isoheptadecanoyl-phosphatidate cytidylyltransferase (rxn10220), EC 2.7.7.41
   CTP + 1,2-diisoheptadecanoyl-sn-glycerol 3-phosphate <=> PPi + CDP-1,2-diisoheptadecanoylglycerol  (cytosol)

93. isoheptadecanoyl-CDPdiacylglycerol:sn-glycerol-3-phosphate 3-phosphatidyltransferase (rxn10259), EC 2.7.8.5
   Glycerol-3-phosphate + CDP-1,2-diisoheptadecanoylglycerol => CMP + Diisoheptadecanoylphosphatidylglycerophosphate  (cytosol)

94. anteisoheptadecanoyl-phosphatidate cytidylyltransferase (rxn10221), EC 2.7.7.41
   CTP + 1,2-dianteisoheptadecanoyl-sn-glycerol 3-phosphate <=> PPi + CDP-1,2-dianteisoheptadecanoylglycerol  (cytosol)

95. anteisoheptadecanoyl-CDPdiacylglycerol:sn-glycerol-3-phosphate 3-phosphatidyltransferase (rxn10260), EC 2.7.8.5
   Glycerol-3-phosphate + CDP-1,2-dianteisoheptadecanoylglycerol => CMP + Dianteisoheptadecanoylphosphatidylglycerophosphate  (cytosol)

96. isotetradecanoyl-phosphatidate cytidylyltransferase (rxn10222), EC 2.7.7.41
   CTP + 1,2-diisotetradecanoyl-sn-glycerol 3-phosphate <=> PPi + CDP-1,2-diisotetradecanoylglycerol  (cytosol)

97. isotetradecanoyl-CDPdiacylglycerol:sn-glycerol-3-phosphate 3-phosphatidyltransferase (rxn10261), EC 2.7.8.5
   Glycerol-3-phosphate + CDP-1,2-diisotetradecanoylglycerol => CMP + Diisotetradecanoylphosphatidylglycerophosphate  (cytosol)

98. isopentadecanoyl-phosphatidate cytidylyltransferase (rxn10223), EC 2.7.7.41
   CTP + 1,2-diisopentadecanoyl-sn-glycerol 3-phosphate <=> PPi + CDP-1,2-diisopentadecanoylglycerol  (cytosol)

99. isopentadecanoyl-CDPdiacylglycerol:sn-glycerol-3-phosphate 3-phosphatidyltransferase (rxn10262), EC 2.7.8.5
   Glycerol-3-phosphate + CDP-1,2-diisopentadecanoylglycerol => CMP + Diisopentadecanoylphosphatidylglycerophosphate  (cytosol)

100. anteisopentadecanoyl-phosphatidate cytidylyltransferase (rxn10224), EC 2.7.7.41
   CTP + 1,2-dianteisopentadecanoyl-sn-glycerol 3-phosphate <=> PPi + CDP-1,2-dianteisopentadecanoylglycerol  (cytosol)

101. anteisopentadecanoyl-CDPdiacylglycerol:sn-glycerol-3-phosphate 3-phosphatidyltransferase (rxn10263), EC 2.7.8.5
   Glycerol-3-phosphate + CDP-1,2-dianteisopentadecanoylglycerol => CMP + Dianteisopentadecanoylphosphatidylglycerophosphate  (cytosol)

102. isohexadecanoyl-phosphatidate cytidylyltransferase (rxn10225), EC 2.7.7.41
   CTP + 1,2-diisohexadecanoyl-sn-glycerol 3-phosphate <=> PPi + CDP-1,2-diisohexadecanoylglycerol  (cytosol)

103. isohexadecanoyl-CDPdiacylglycerol:sn-glycerol-3-phosphate 3-phosphatidyltransferase (rxn10264), EC 2.7.8.5
   Glycerol-3-phosphate + CDP-1,2-diisohexadecanoylglycerol => CMP + Diisohexadecanoylphosphatidylglycerophosphate  (cytosol)

104. Acetamide amidohydrolase (rxn00231), EC 3.5.1.4
   H2O + Acetamide => NH3 + Acetate  (cytosol)

105. D-Glucose-6-phosphate ketol-isomerase (rxn00558), EC 5.3.1.9
   D-glucose-6-phosphate <=> D-fructose-6-phosphate  (cytosol)

106. Pyrophosphate:D-fructose-6-phosphate 1-phosphotransferase (rxn00551), EC 2.7.1.90
   PPi + D-fructose-6-phosphate => Phosphate + H+ + D-fructose-1,6-bisphosphate  (cytosol)

107. trans-1,2-dihydrobenzene-1,2-diol:NADP+ oxidoreductase (rxn00585), EC 1.3.1.20
   NADP + trans-1,2-Dihydrobenzene-1,2-diol => NADPH + H+ + Catechol  (cytosol)

108. Glycerophosphodiester glycerophosphohydrolase (rxn00622), EC 3.1.4.46
   H2O + Glycerophosphodiester => Alcohol + Glycerol-3-phosphate  (cytosol)

109. thiol-containing-reductant:hydroperoxide oxidoreductase (rxn12013), EC 1.11.1.15
   H2O + Alcohol + R-S-S-R => 2 RSH + ROOH  (cytosol)

110. thiol-containing-reductant:hydroperoxide oxidoreductase (rxn07199), EC 1.11.1.15
   2 RSH + ROOH <=> H2O + ROH + R-S-S-R  (cytosol)

111. G3POA_BS (rxn05269), EC 2.3.1.15
   Glycerol-3-phosphate + 0.1 Palmitoyl-CoA + 0.03 strcoa + 0.03 Myristoyl-CoA + 0.07 fa11coa + 0.17 fa12coa + 0.01 fa1coa + 0.2 fa3coa + 0.34 fa4coa + 0.05 fa6coa <=> CoA + 0.01 1ag3p_BS  (cytosol)

112. glycerol-3-phosphate O-acyltransferase (rxn10410), EC 2.3.1.15
   Glycerol-3-phosphate + 0.1 Palmitoyl-CoA + 0.03 strcoa + 0.03 Myristoyl-CoA + 0.07 Iso-C17:0 CoA + 0.17 Anteiso-C17:0 CoA + 0.01 Iso-C14:0 CoA + 0.2 Iso-C15:0 CoA + 0.34 Anteiso-C15:0 CoA + 0.05 Iso-C16:0 CoA <=> CoA + 0.01 1ag3p_BS  (cytosol)

113. glycerol-3-phosphate acyltransferase (C12:0) (rxn08546), EC 2.3.1.15
   Glycerol-3-phosphate + Dodecanoyl-ACP => ACP + 1-dodecanoyl-sn-glycerol 3-phosphate  (cytosol)

114. tetradecanoyl-ACP:[acyl-carrier-protein] transferase (rxn05457), EC 2.3.1.1
   CoA + Myristoyl-ACP <=> Myristoyl-CoA + ACP  (cytosol)

115. myristoyl-glycerol-3-phosphate O-acyltransferase (rxn10203), EC 2.3.1.15
   Glycerol-3-phosphate + Myristoyl-CoA => CoA + 1-tetradecanoyl-sn-glycerol 3-phosphate  (cytosol)

116. 1-tetradecanoyl-sn-glycerol 3-phosphate O-acyltransferase (n-C14:0) (rxn08084), EC 2.3.1.51
   Myristoyl-ACP + 1-tetradecanoyl-sn-glycerol 3-phosphate => ACP + 1,2-ditetradecanoyl-sn-glycerol 3-phosphate  (cytosol)

117. 1-tetradec-7-enoyl-sn-glycerol 3-phosphate O-acyltransferase (n-C14:1) (rxn08085), EC 2.3.1.51
   Tetradecenoyl-ACP + 1-tetradec-7-enoyl-sn-glycerol 3-phosphate <=> ACP + 1,2-ditetradec-7-enoyl-sn-glycerol 3-phosphate  (cytosol)

118. 1-octadec-7-enoyl-sn-glycerol 3-phosphate O-acyltransferase (n-C18:1) (rxn08089), EC 2.3.1.51
   Octadecenoyl-ACP + 1-octadec-11-enoyl-sn-glycerol 3-phosphate <=> ACP + 1,2-dioctadec-11-enoyl-sn-glycerol 3-phosphate  (cytosol)

119. glycerol-3-phosphate acyltransferase (C14:1) (rxn08548), EC 2.3.1.15
   Glycerol-3-phosphate + Tetradecenoyl-ACP <=> ACP + 1-tetradec-7-enoyl-sn-glycerol 3-phosphate  (cytosol)

120. glycerol-3-phosphate acyltransferase (C18:1) (rxn08552), EC 2.3.1.15
   Glycerol-3-phosphate + Octadecenoyl-ACP <=> ACP + 1-octadec-11-enoyl-sn-glycerol 3-phosphate  (cytosol)

121. Lysophospholipase L1 (2-acylglycerophosphotidate, n-C18:1) (periplasm) (rxn08802), EC 3.1.1.5
   H2O + 1-octadec-11-enoyl-sn-glycerol 3-phosphate => H+ + Glycerol-3-phosphate + octadecenoate  (cytosol)

122. glycerol-3-phosphate acyltransferase (C14:0) (rxn08547), EC 2.3.1.15
   Glycerol-3-phosphate + Myristoyl-ACP => ACP + 1-tetradecanoyl-sn-glycerol 3-phosphate  (cytosol)

123. Lysophospholipase L1 (2-acylglycerophosphotidate, n-C14:0) (periplasm) (rxn08797), EC 3.1.1.5
   H2O + 1-tetradecanoyl-sn-glycerol 3-phosphate => H+ + Glycerol-3-phosphate + Myristic acid  (cytosol)

124. glycerol-3-phosphate acyltransferase (C16:0) (rxn08549), EC 2.3.1.15
   Glycerol-3-phosphate + Palmitoyl-ACP => ACP + 1-hexadecanoyl-sn-glycerol 3-phosphate  (cytosol)

125. 1-hexadecanoyl-sn-glycerol 3-phosphate O-acyltransferase (n-C16:0) (rxn08086), EC 2.3.1.51
   Palmitoyl-ACP + 1-hexadecanoyl-sn-glycerol 3-phosphate => ACP + 1,2-dihexadecanoyl-sn-glycerol 3-phosphate  (cytosol)

126. Lysophospholipase L1 (2-acylglycerophosphotidate, n-C16:0) (periplasm) (rxn08799), EC 3.1.1.5
   H2O + 1-hexadecanoyl-sn-glycerol 3-phosphate => H+ + Glycerol-3-phosphate + Palmitate  (cytosol)

127. glycerol-3-phosphate acyltransferase (C16:1) (rxn08550), EC 2.3.1.15
   Glycerol-3-phosphate + Hexadecenoyl-ACP => ACP + 1-hexadec-9-enoyl-sn-glycerol 3-phosphate  (cytosol)

128. 1-hexadec-7-enoyl-sn-glycerol 3-phosphate O-acyltransferase (n-C16:1) (rxn08087), EC 2.3.1.51
   Hexadecenoyl-ACP + 1-hexadec-9-enoyl-sn-glycerol 3-phosphate => ACP + 1,2-dihexadec-9-enoyl-sn-glycerol 3-phosphate  (cytosol)

129. Lysophospholipase L1 (2-acylglycerophosphotidate, n-C16:1) (periplasm) (rxn08800), EC 3.1.1.5
   H2O + 1-hexadec-9-enoyl-sn-glycerol 3-phosphate => H+ + Glycerol-3-phosphate + hexadecenoate  (cytosol)

130. glycerol-3-phosphate acyltransferase (C18:0) (rxn08551), EC 2.3.1.15
   Glycerol-3-phosphate + Octadecanoyl-ACP => ACP + 1-octadecanoyl-sn-glycerol 3-phosphate  (cytosol)

131. 1-octadecanoyl-sn-glycerol 3-phosphate O-acyltransferase (n-C18:0) (rxn08088), EC 2.3.1.51
   Octadecanoyl-ACP + 1-octadecanoyl-sn-glycerol 3-phosphate => ACP + 1,2-dioctadecanoyl-sn-glycerol 3-phosphate  (cytosol)

132. Lysophospholipase L1 (2-acylglycerophosphotidate, n-C18:0) (periplasm) (rxn08801), EC 3.1.1.5
   H2O + 1-octadecanoyl-sn-glycerol 3-phosphate => H+ + Glycerol-3-phosphate + ocdca  (cytosol)

133. palmitoyl-glycerol-3-phosphate O-acyltransferase (rxn10202), EC 2.3.1.15
   Glycerol-3-phosphate + Palmitoyl-CoA => CoA + 1-hexadecanoyl-sn-glycerol 3-phosphate  (cytosol)

134. palmitoyl-1-acylglycerol-3-phosphate O-acyltransferase (rxn10211), EC 2.3.1.51
   Palmitoyl-CoA + 1-hexadecanoyl-sn-glycerol 3-phosphate => CoA + 1,2-dihexadecanoyl-sn-glycerol 3-phosphate  (cytosol)

135. isoheptadecanoyl-glycerol-3-phosphate O-acyltransferase (rxn10205), EC 2.3.1.15
   Glycerol-3-phosphate + fa11coa => CoA + 1-isoheptadecanoyl-sn-glycerol 3-phosphate  (cytosol)

136. isoheptadecanoyl-1-acylglycerol-3-phosphate O-acyltransferase (rxn10214), EC 2.3.1.51
   fa11coa + 1-isoheptadecanoyl-sn-glycerol 3-phosphate => CoA + 1,2-diisoheptadecanoyl-sn-glycerol 3-phosphate  (cytosol)

137. anteisoheptadecanoyl-glycerol-3-phosphate O-acyltransferase (rxn10206), EC 2.3.1.15
   Glycerol-3-phosphate + fa12coa => CoA + 1-anteisoheptadecanoyl-sn-glycerol 3-phosphate  (cytosol)

138. anteisoheptadecanoyl-1-acylglycerol-3-phosphate O-acyltransferase (rxn10215), EC 2.3.1.51
   fa12coa + 1-anteisoheptadecanoyl-sn-glycerol 3-phosphate => CoA + 1,2-dianteisoheptadecanoyl-sn-glycerol 3-phosphate  (cytosol)

139. isotetradecanoyl-glycerol-3-phosphate O-acyltransferase (rxn10207), EC 2.3.1.15
   Glycerol-3-phosphate + fa1coa => CoA + 1-isotetradecanoyl-sn-glycerol 3-phosphate  (cytosol)

140. isotetradecanoyl-1-acylglycerol-3-phosphate O-acyltransferase (rxn10216), EC 2.3.1.51
   fa1coa + 1-isotetradecanoyl-sn-glycerol 3-phosphate => CoA + 1,2-diisotetradecanoyl-sn-glycerol 3-phosphate  (cytosol)

141. isopentadecanoyl-glycerol-3-phosphate O-acyltransferase (rxn10208), EC 2.3.1.15
   Glycerol-3-phosphate + fa3coa => CoA + 1-isopentadecanoyl-sn-glycerol 3-phosphate  (cytosol)

142. isopentadecanoyl-1-acylglycerol-3-phosphate O-acyltransferase (rxn10217), EC 2.3.1.51
   fa3coa + 1-isopentadecanoyl-sn-glycerol 3-phosphate => CoA + 1,2-diisopentadecanoyl-sn-glycerol 3-phosphate  (cytosol)

143. anteisopentadecanoyl-glycerol-3-phosphate O-acyltransferase (rxn10209), EC 2.3.1.15
   Glycerol-3-phosphate + fa4coa => CoA + 1-anteisopentadecanoyl-sn-glycerol 3-phosphate  (cytosol)

144. anteisopentadecanoyl-1-acylglycerol-3-phosphate O-acyltransferase (rxn10218), EC 2.3.1.51
   fa4coa + 1-anteisopentadecanoyl-sn-glycerol 3-phosphate => CoA + 1,2-dianteisopentadecanoyl-sn-glycerol 3-phosphate  (cytosol)

145. isohexadecanoyl-glycerol-3-phosphate O-acyltransferase (rxn10210), EC 2.3.1.15
   Glycerol-3-phosphate + fa6coa => CoA + 1-isohexadecanoyl-sn-glycerol 3-phosphate  (cytosol)

146. isohexadecanoyl-1-acylglycerol-3-phosphate O-acyltransferase (rxn10219), EC 2.3.1.51
   fa6coa + 1-isohexadecanoyl-sn-glycerol 3-phosphate => CoA + 1,2-diisohexadecanoyl-sn-glycerol 3-phosphate  (cytosol)

147. fatty-acid-CoA ligase (octadecanoate transport via vectoral Co-A coupling) (rxn08454), EC 6.2.1.3
   ATP + CoA + H+ + ocdca => PPi + AMP + strcoa  (cytosol)

148. stearoyl-1-acylglycerol-3-phosphate O-acyltransferase (rxn10213), EC 2.3.1.51
   strcoa + 1-octadecanoyl-sn-glycerol 3-phosphate => CoA + 1,2-dioctadecanoyl-sn-glycerol 3-phosphate  (cytosol)

149. fatty-acid-CoA ligase (hexadecenoate transport via vectoral Co-A coupling) (rxn08453), EC 6.2.1.3
   ATP + CoA + H+ + hexadecenoate => PPi + AMP + Hexadecenoyl-CoA  (cytosol)

150. myristoyl-1-acylglycerol-3-phosphate O-acyltransferase (rxn10212), EC 2.3.1.51
   Myristoyl-CoA + 1-tetradecanoyl-sn-glycerol 3-phosphate => CoA + 1,2-ditetradecanoyl-sn-glycerol 3-phosphate  (cytosol)

151. fatty-acid-CoA ligase (octadecenoate transport via vectoral Co-A coupling) (rxn08455), EC 6.2.1.3
   ATP + CoA + H+ + octadecenoate => PPi + AMP + Octadecenoyl-CoA  (cytosol)

152. Lysophospholipase L1 (2-acylglycerophosphotidate, n-C14:1) (periplasm) (rxn08798), EC 3.1.1.5
   H2O + 1-tetradec-7-enoyl-sn-glycerol 3-phosphate => H+ + Glycerol-3-phosphate + tetradecenoate  (cytosol)

153. fatty-acid-CoA ligase (tetradecenoate transport via vectoral Co-A coupling) (rxn08451), EC 6.2.1.3
   ATP + CoA + H+ + tetradecenoate => PPi + AMP + Tetradecenoyl-CoA  (cytosol)

154. 1-tetradecanoyl-sn-glycerol 3-phosphate O-acyltransferase (n-C12:0) (rxn08083), EC 2.3.1.51
   Dodecanoyl-ACP + 1-dodecanoyl-sn-glycerol 3-phosphate => ACP + 1,2-didodecanoyl-sn-glycerol 3-phosphate  (cytosol)

155. Lysophospholipase L1 (2-acylglycerophosphotidate, n-C12:0) (periplasm) (rxn08796), EC 3.1.1.5
   H2O + 1-dodecanoyl-sn-glycerol 3-phosphate => H+ + Glycerol-3-phosphate + ddca  (cytosol)

156. fatty-acid-CoA ligase (dodecanoate transport via vectoral Co-A coupling) (rxn08449), EC 6.2.1.3
   ATP + CoA + H+ + ddca => PPi + AMP + Lauroyl-CoA  (cytosol)

157. Glycerone phosphate phosphohydrolase (alkaline optimum) (rxn00743), EC 3.1.3.1
   H2O + Glycerone-phosphate => Phosphate + H+ + Glycerone  (cytosol)

158. Dethiobiotin:sulfur sulfurtransferase (rxn00796), EC 2.8.1.6
   2 S + Dethiobiotin => BIOT + H2S  (cytosol)

159. Biotin:apo-[acetyl-CoA:carbondioxide ligase (ADP-forming)] ligase (rxn06726), EC 6.3.4.15
   ATP + H+ + BIOT + Apo-[acetyl-CoA carboxylase] => PPi + AMP + Holo-[acetyl-CoA carboxylase]  (cytosol)

160. sn-Glycero-3-phospho-1-inositol glycerophosphohydrolase (rxn00889), EC 3.1.4.44, 3.1.4.46
   H2O + sn-glycero-3-Phospho-1-inositol => Glycerol-3-phosphate + L-Inositol  (cytosol)

161. 5-Methyltetrahyfrofolate:(acceptor) oxidoreductase (rxn00909), EC 1.5.1.20, 1.7.99.5
   5-10-Methylenetetrahydrofolate + FADH2 <=> FAD + 5-Methyltetrahydrofolate  (cytosol)

162. Phenol sulfate sulfohydrolase (rxn00925), EC 3.1.6.1
   H2O + Arylsulfate => Sulfate + H+ + Phenol  (cytosol)

163. Sulfate adenyltransferase (rxn09240), EC 2.7.7.4
   H2O + ATP + GTP + Sulfate => Phosphate + PPi + GDP + APS  (cytosol)

164. S-(5-deoxy-D-ribos-5-yl)-L-homocysteine homocysteine-lyase (rxn00955), EC 4.4.1.21
   H2O + S-Ribosylhomocysteine => D-Ribose + Homocysteine  (cytosol)

165. N-D-ribosylpurine ribohydrolase (rxn01683), EC 3.2.2.1
   H2O + Nebularine <=> D-Ribose + Purine  (cytosol)

166. Purine nucleoside:orthophosphate ribosyltransferase (rxn01684), EC 2.4.2.1
   Phosphate + H+ + Nebularine <=> Purine + Ribose 1-phosphate  (cytosol)

167. Pyrimidine-nucleoside:orthophosphate alpha-D-ribosyltransferase (rxn01650), EC 2.4.2.2
   Phosphate + N-D-Ribosylpyrimidine <=> Pyrimidine + Ribose 1-phosphate  (cytosol)

168. citrate hydro-lyase (rxn00973), EC 4.2.1.3
   Citrate <=> Isocitrate  (cytosol)

169. Isomaltose 6-alpha-D-glucanohydrolase (rxn01259), EC 3.2.1.10
   H2O + Brachiose => 2 D-Glucose  (cytosol)

170. Amylomaltase (maltohexaose) (rxn08129), EC 2.4.1.25
   Maltose + Maltohexaose <=> D-Glucose + Maltoheptaose  (cytosol)

171. Glucokinase (rxn09502), EC 2.7.1.2
   ATP + D-Glucose => ADP + beta-D-Glucose 6-phosphate  (cytosol)

172. beta-glucosidase (methyl-alpha-D-glucoside) (rxn09978), EC 3.2.1.21
   H2O + alpha-Methyl-D-glucoside <=> D-Glucose + Methanol  (cytosol)

173. beta-glucosidase (rxn09979), EC 3.2.1.21
   H2O + beta-Methylglucoside <=> D-Glucose + Methanol  (cytosol)

174. Hydorogen-peroxide:hydrogen-peroxide oxidoreductase (rxn00427), EC 1.11.1.6, 1.11.1.7
   H2O2 + Methanol => 2 H2O + Formaldehyde  (cytosol)

175. Protein-L-glutamate-O4-methyl-ester acylhydrolase (rxn06196), EC 3.1.1.61
   H2O + Protein glutamate methyl ester <=> H+ + Methanol + Protein glutamate  (cytosol)

176. S-Adenosyl-L-methionine:protein-L-glutamate O-methyltransferase (rxn06195), EC 2.1.1.80
   S-Adenosyl-L-methionine + Protein glutamate => S-Adenosyl-homocysteine + Protein glutamate methyl ester  (cytosol)

177. N-Sulfo-D-glucosamine sulfohydrolase (rxn01441), EC 3.10.1.1
   H2O + N-Sulfo-D-glucosamine => Sulfate + GLUM  (cytosol)

178. succinyl-CoA:3-hydroxy-3-methylglutarate CoA-transferase (rxn01503), EC 2.8.3.13
   Succinyl-CoA + Meglutol <=> Succinate + HMG-CoA  (cytosol)

179. O-Succinyl-L-homoserine succinate-lyase (adding cysteine) (rxn01816), EC 2.5.1.48, 4.2.99.9
   Succinate + Cystathionine <=> L-Cysteine + O-Succinyl-L-homoserine  (cytosol)

180. thiazole phosphate synthesis (xylulose 5-phosphate), yeast-specific (rxn09631)
   Glycine + H+ + L-Cysteine + D-Xylulose5-phosphate + O-Acetyl-L-homoserine => 3 H2O + CO2 + NH3 + Pyruvate + Acetate + GABA + 4-Methyl-5--2-phosphoethyl-thiazole  (cytosol)

181. Pyrimidine-5'-nucleotide phosphoribo(deoxyribo)hydrolase (rxn01562), EC 3.2.2.10
   H2O + Pyrimidine 5'-nucleotide => 3 H+ + ribose-5-phosphate + Pyrimidine  (cytosol)

182. ATP:streptomycin 3''-adenylyltransferase (rxn01594), EC 2.7.7.47
   ATP + Streptomycin => PPi + 3''-Adenylylstreptomycin  (cytosol)

183. Shikimate:NADP+ 5-oxidoreductase (rxn01741), EC 1.1.1.25
   NADPH + H+ + 5-Dehydroshikimate => NADP + Shikimate  (cytosol)

184. 2-Acyl-sn-glycero-3-phosphocholine acylhydrolase (rxn01982), EC 3.1.1.5
   H2O + 3-Lysolecithin => Carboxylic acid + H+ + Glycerophosphocholine  (cytosol)

185. (R)-10-Hydroxystearate 10-hydro-lyase (rxn02023), EC 4.2.1.53
   H2O + Oleate => (R)-10-Hydroxystearate  (cytosol)

186. D-O-Phosphoserine phosphohydrolase (rxn02046), EC 3.1.3.3
   H2O + D-O-Phosphoserine => Phosphate + H+ + D-Serine  (cytosol)

187. 2-Propyn-1-al:NAD+ oxidoreductase (rxn02106), EC 1.2.1.3
   H2O + NAD + 2-Propyn-1-al => NADH + 2 H+ + Propynoate  (cytosol)

188. dTDPglucose 4-epimerase (rxn02138), EC 5.1.3.2
   dTDPglucose <=> dTDP-galactose  (cytosol)

189. 2-Acetolactate methylmutase (rxn02187), EC 5.4.99.3, 1.1.1.86
   2-Oxo-3-hydroxyisovalerate => ALCTT  (cytosol)

190. 3'-Ribonucleotide phosphohydrolase (rxn02195), EC 3.1.3.6
   H2O + 3'-Ribonucleotide => Phosphate + H+ + Ribonucleoside  (cytosol)

191. (2R,3S)-2,3-dimethylmalate hydro-lyase (dimethylmaleate-forming) (rxn02203), EC 4.2.1.85
   (2R,3S)-2,3-Dimethylmalate <=> H2O + Dimethylmaleic acid  (cytosol)

192. Nucleoside-2',3'-cyclic-phosphate 3'-nucleotidohydrolase (rxn02454), EC 3.1.4.16
   H2O + 2',3'-Cyclic nucleotide => Nucleoside 3'-phosphate  (cytosol)

193. Digalactosylceramide galactohydrolase (rxn02822), EC 3.2.1.22
   H2O + Digalactosylceramide => Galactose + Cerebroside  (cytosol)

194. N-Acetylmuramoyl-Ala amidohydrolase (rxn02875), EC 3.5.1.28
   H2O + N-Acetylmuramoyl-Ala <=> L-Alanine + N-Acetyl-D-muramoate  (cytosol)

195. g-glutamyltransferase (rxn09521), EC 2.3.2.2
   L-Alanine + GSH <=> Cys-Gly + 5-L-Glutamyl-L-alanine  (cytosol)

196. N-Acetylmuramoyl-Ala amidohydrolase (rxn14346), EC 3.5.1.28
   H2O + N-Acetylmuramoyl-Ala <=> L-Alanine + N-Acetylmuramate  (cytosol)

197. Trihexosylceramide N-acetylhexosaminohydrolase (rxn02922), EC 3.2.1.52
   H2O + Globoside => N-Acetyl-D-chondrosamine + Trihexosylceramide  (cytosol)

198. 3-Phospho-D-erythronate hydro-lyase (rxn02936), EC 4.2.1.11
   3-Phospho-D-erythronate <=> H2O + Phosphoenol-4-deoxy-3-tetrulosonate  (cytosol)

199. (S)-4-Amino-5-oxopentanoate:NADP+ 5-oxidoreductase (rxn02990), EC 1.2.1.41
   NADP + Phosphate + L-Glutamate1-semialdehyde <=> NADPH + L-Glutamyl 1-phosphate  (cytosol)

200. 1-(1-Alkenyl)-sn-glycero-3-phosphocholine acylhydrolase (rxn03102), EC 3.1.1.5
   H2O + 1-Alkenylglycerophosphocholine => H+ + Glycerophosphocholine + Alkenate  (cytosol)

201. rxn03129, EC 1.3.99.-
   FADH2 + 3alpha,7alpha-Dihydroxy-5beta-cholest-24-enoyl-CoA => FAD + 3alpha,7alpha-Dihydroxy-5beta-cholestanoyl-CoA  (cytosol)

202. rxn03148, EC 1.3.99.-
   FADH2 + 3alpha,7alpha,12alpha-Trihydroxy-5beta-cholest-24-enoyl-CoA => FAD + 3alpha,7alpha,12alpha-Trihydroxy-5beta-cholestanoyl-CoA  (cytosol)

203. ATP:L-methione S-adenosyltransferase (rxn03264), EC 2.5.1.6
   H2O + ATP + Selenomethionine <=> Phosphate + PPi + Se-Adenosylselenomethionine  (cytosol)

204. rxn03282, EC 1.1.1.1
   NAD + 5beta-Cholestane-3alpha,7alpha,26-triol <=> NADH + H+ + 3alpha,7alpha-Dihydroxy-5beta-cholestan-26-al  (cytosol)

205. 3alpha,7alpha-Dihydroxy-5beta-cholestan-26-al:NAD+ oxidoreductase (rxn03106), EC 1.2.1.3
   H2O + NAD + 3alpha,7alpha-Dihydroxy-5beta-cholestan-26-al => NADH + 2 H+ + 3alpha,7alpha-Dihydroxy-5beta-cholestanate  (cytosol)

206. ATP:adenylylsulfate 3'-phosphotransferase (rxn03372), EC 2.7.1.25
   ATP + Adenylylselenate <=> ADP + H+ + 3'-Phosphoadenylylselenate  (cytosol)

207. Se-Adenosylselenohomocysteine hydrolase (rxn03378), EC 3.3.1.1
   H2O + Se-Adenosylselenohomocysteine <=> Adenosine + Selenohomocysteine  (cytosol)

208. Undecaprenyl-diphospho-N-acetylmuramoyl-(N-acetylglucosamine)- (rxn03409), EC 6.3.1.2
   ATP + NH3 + Undecaprenyl-diphospho-N-acetylmuramoyl--N-acetylglucosamine-L-ala-D-glu-meso-2-6-diaminopimeloyl-D-ala-D-ala => ADP + Phosphate + H+ + Undecaprenyl-diphospho-N-acetylmuramoyl-(N-acetylglucosamine)-L-alanyl-D-glutaminyl-meso-2,6-diaminopimeloyl-D-alanyl-D-alanine  (cytosol)

209. Acylneuraminyl hydrolase (rxn03465), EC 3.2.1.18
   H2O + GQ1 => Neu5Ac + GT1b  (cytosol)